# Glyoxylate and dicarboxylate metabolism - Trueperella bernardiae
KEGG pathway tber00630
Organism: Trueperella bernardiae (Prokaryotes > Bacteria > Actinomycetota > Trueperella)
Projected from a reference pathway through KEGG orthologs, so not all of it need apply to this organism.
Only part of this genome's gene assignments is listed here.
Class: Metabolism > Carbohydrate metabolism

Glyoxylate cycle (module M00012, partly present)
Step 1: Acetyl-CoA + Oxaloacetate <=> Citrate. Citrate + CoA <=> Acetyl-CoA + H2O + Oxaloacetate (R00351, EC 2.3.3.1). Catalysed by citrate synthase: QPC17_01505.
Step 2: Citrate <=> cis-Aconitate. Citrate <=> cis-Aconitate + H2O (R01325, EC 4.2.1.3). Catalysed by aconitate hydratase A / 2-methylisocitrate dehydratase: acnA (QPC17_03945).
Step 3: cis-Aconitate <=> Isocitrate. Isocitrate <=> cis-Aconitate + H2O (R01900, EC 4.2.1.3). Catalysed by aconitate hydratase A / 2-methylisocitrate dehydratase: acnA.
Step 4: Isocitrate => Glyoxylate. Reaction R00479.
Step 5: Acetyl-CoA + Glyoxylate => (S)-Malate. Reaction R00472 or R00473 then R10612.
Step 6: (S)-Malate <=> Oxaloacetate. (S)-Malate + NAD+ <=> Oxaloacetate + NADH + H+ (R00342, EC 1.1.1.37). Catalysed by malate dehydrogenase: QPC17_02435.

Further reactions
* Propanoyl-CoA => (S)-Methylmalonyl-CoA. ATP + Propanoyl-CoA + HCO3- <=> ADP + Orthophosphate + (S)-Methylmalonyl-CoA (R01859, EC 6.4.1.3). Catalysed by acetyl-CoA/propionyl-CoA/long-chain acyl-CoA carboxylase, biotin carboxylase, biotin carboxyl carrier protein: QPC17_02515.
* Glyoxylate + L-Glutamate => 2-Oxoglutarate + Glycine. Glycine + 2-Oxoglutarate <=> Glyoxylate + L-Glutamate (R00372, EC 2.6.1.-). Catalysed by 2-aminoadipate transaminase: QPC17_08825.
* Glyoxylate => Glycine. L-Alanine + Glyoxylate <=> Pyruvate + Glycine (R00369, EC 2.6.1.-). Catalysed by 2-aminoadipate transaminase: QPC17_08825.
* Glycine => L-Serine. 5,10-Methylenetetrahydrofolate + Glycine + H2O <=> Tetrahydrofolate + L-Serine (R00945, EC 2.1.2.1). Catalysed by glycine hydroxymethyltransferase: glyA (QPC17_02545).
* Glycine => Ammonia. Glycine + Tetrahydrofolate + NAD+ <=> 5,10-Methylenetetrahydrofolate + Ammonia + CO2 + NADH + H+ (R01221, EC 1.4.1.27). Catalysed by dihydrolipoyl dehydrogenase: lpdA (QPC17_03745).
* 2-Oxoglutarate + Glyoxylate => 2-Hydroxy-3-oxoadipate. 2-Hydroxy-3-oxoadipate + CO2 <=> 2-Oxoglutarate + Glyoxylate (R00474, EC 2.2.1.5). Catalysed by multifunctional 2-oxoglutarate metabolism enzyme: QPC17_06870.
* 4-Hydroxy-2-oxoglutarate <=> Pyruvate + Glyoxylate (R00470, EC 4.1.3.42). Catalysed by 2-dehydro-3-deoxyphosphogluconate aldolase / (4S)-4-hydroxy-2-oxoglutarate aldolase: eda (QPC17_09220).
* N-Formylderivatives => Formate. 10-Formyltetrahydrofolate + H2O <=> Formate + Tetrahydrofolate (R00944, EC 3.5.1.10). Catalysed by formyltetrahydrofolate deformylase: purU (QPC17_02540).
